Organism: Saccharibacillus brassicae ATSA2, genome GCF_006542275.1 (Bacilli); 10 of 11 orthologous groups of one pathway present.

- PrsA, Phosphoribosylpyrophosphate synthetase (COG0462; EC 2.7.6.1): FFV09_RS10795 (WP_141447839.1, 316 aa), FFV09_RS11310 (WP_141447920.1, 315 aa)
  D-ribose 5-phosphate + ATP = 5-phospho-alpha-D-ribose 1-diphosphate + AMP + H(+)
- HisG, ATP phosphoribosyltransferase (COG0040; EC 2.4.2.17): FFV09_RS11270 (WP_141447912.1, 214 aa)
  1-(5-phospho-beta-D-ribosyl)-ATP + diphosphate = 5-phospho-alpha-D-ribose 1-diphosphate + ATP
- HisI2, Phosphoribosyl-ATP pyrophosphohydrolase (COG0140; EC 3.6.1.31): FFV09_RS11300 (WP_141447918.1, 260 aa)
  1-(5-phospho-beta-D-ribosyl)-ATP + H2O = 1-(5-phospho-beta-D-ribosyl)-5'-AMP + diphosphate + H(+)
- HisI1, Phosphoribosyl-AMP cyclohydrolase (COG0139; EC 3.5.4.19): FFV09_RS11300 (WP_141447918.1, 260 aa)
  1-(5-phospho-beta-D-ribosyl)-5'-AMP + H2O = 1-(5-phospho-beta-D-ribosyl)-5-[(5-phospho-beta-D-ribosylamino)methylideneamino]imidazole-4-carboxamide
- HisA, Phosphoribosylformimino-5-aminoimidazole carboxamide ribonucleotide (ProFAR) isomerase (COG0106; EC 5.3.1.16): FFV09_RS11290 (WP_141447916.1, 244 aa)
  1-(5-phospho-beta-D-ribosyl)-5-[(5-phospho-beta-D-ribosylamino)methylideneamino]imidazole-4-carboxamide = 5-[(5-phospho-1-deoxy-D-ribulos-1-ylimino)methylamino]-1-(5-phospho-beta-D-ribosyl)imidazole-4-carboxamide
- HisF, Imidazole glycerol-phosphate, synthase subunit (COG0107; EC 4.3.2.10): FFV09_RS11295 (WP_141447917.1, 252 aa)
  5-[(5-phospho-1-deoxy-D-ribulos-1-ylimino)methylamino]-1-(5-phospho-beta-D-ribosyl)imidazole-4-carboxamide + L-glutamine = D-erythro-1-(imidazol-4-yl)glycerol 3-phosphate + 5-amino-1-(5-phospho-beta-D-ribosyl)imidazole-4-carboxamide + L-glutamate + H(+)
- HisH, Imidazole glycerol-phosphate synthase, glutamine amidotransferase subunit (COG0118; EC 4.3.2.10): FFV09_RS11285 (WP_141447915.1, 208 aa)
  5-[(5-phospho-1-deoxy-D-ribulos-1-ylimino)methylamino]-1-(5-phospho-beta-D-ribosyl)imidazole-4-carboxamide + L-glutamine = D-erythro-1-(imidazol-4-yl)glycerol 3-phosphate + 5-amino-1-(5-phospho-beta-D-ribosyl)imidazole-4-carboxamide + L-glutamate + H(+)
- HisB2, Imidazole glycerol-phosphate dehydratase (COG0131; EC 4.2.1.19): FFV09_RS11280 (WP_141447914.1, 202 aa)
  D-erythro-1-(imidazol-4-yl)glycerol 3-phosphate = 3-(imidazol-4-yl)-2-oxopropyl phosphate + H2O
- HIS2, Histidinol phosphatase, PHP family (COG1387; EC 3.1.3.15): FFV09_RS06310 (WP_141447030.1, 269 aa), FFV09_RS11305 (WP_141447919.1, 274 aa)
  L-histidinol phosphate + H2O = L-histidinol + phosphate
- HisD, Histidinol dehydrogenase (COG0141; EC 1.1.1.23): FFV09_RS11275 (WP_141447913.1, 433 aa)
  L-histidinol + 2 NAD(+) + H2O = L-histidine + 2 NADH + 3 H(+)
Not found in this genome: HisB1/GmhB (COG0241)

Pathway or system: Histidine biosynthesis.
